A KEGG organism pathway
Organism: Mycolicibacterium rhodesiae (Prokaryotes > Bacteria > Actinomycetota > Mycolicibacterium)
The steps and any description are KEGG's general ones. This genome's genes are matched to them by orthology.

[Reaction sequence 1]
Step 1: Propanoyl-CoA => (S)-Methylmalonyl-CoA. ATP + Propanoyl-CoA + HCO3- <=> ADP + Orthophosphate + (S)-Methylmalonyl-CoA (R01859, EC 6.4.1.3). Catalysed by acetyl-CoA/propionyl-CoA/long-chain acyl-CoA carboxylase, biotin carboxylase, biotin carboxyl carrier protein: MycrhN_0444; acetyl-CoA/propionyl-CoA carboxylase carboxyl transferase subunit: MycrhN_4433; propionyl-CoA/long-chain acyl-CoA carboxylase carboxyl transferase subunit: MycrhN_0437; acyl-CoA carboxylase epsilon subunit: MycrhN_0438.
Step 2: (S)-Methylmalonyl-CoA <=> (R)-Methylmalonyl-CoA. (R)-Methylmalonyl-CoA <=> (S)-Methylmalonyl-CoA (R02765, EC 5.1.99.1). Catalysed by methylmalonyl-CoA/ethylmalonyl-CoA epimerase: MycrhN_3849.
Step 3: (R)-Methylmalonyl-CoA <=> Succinyl-CoA (R00833, EC 5.4.99.2). Catalysed by methylmalonyl-CoA mutase: MycrhN_5272, MycrhN_5273; methylmalonyl-CoA mutase, N-terminal domain: MycrhN_3894; methylmalonyl-CoA mutase, C-terminal domain: MycrhN_3895.

[Further reactions]
Propanoyl-CoA <=> Propenoyl-CoA. Propanoyl-CoA + Oxygen <=> Propenoyl-CoA + Hydrogen peroxide (R12356, EC 1.3.3.6). Catalysed by acyl-CoA oxidase: MycrhN_4360.
Propenoyl-CoA <=> 3-Hydroxypropionyl-CoA. 3-Hydroxypropionyl-CoA <=> Propenoyl-CoA + H2O (R03045, EC 4.2.1.17). Catalysed by enoyl-CoA hydratase: MycrhN_3506, MycrhN_4099, MycrhN_5293, MycrhN_5967; 3-hydroxyacyl-CoA dehydrogenase / enoyl-CoA hydratase / 3-hydroxybutyryl-CoA epimerase: MycrhN_2617.
3-Oxopropanoate => Acetyl-CoA. 3-Oxopropanoate + CoA + NAD+ <=> Acetyl-CoA + CO2 + NADH + H+ (R00705, EC 1.2.1.18, 1.2.1.27). Catalysed by malonate-semialdehyde dehydrogenase (acetylating) / methylmalonate-semialdehyde dehydrogenase: MycrhN_0639, MycrhN_4156.
3-Oxopropanoate => Acetyl-CoA. 3-Oxopropanoate + CoA + NADP+ <=> Acetyl-CoA + CO2 + NADPH + H+ (R00706, EC 1.2.1.18). Catalysed by malonate-semialdehyde dehydrogenase (acetylating) / methylmalonate-semialdehyde dehydrogenase: MycrhN_0639, MycrhN_4156.
(Z)-But-2-ene-1,2,3-tricarboxylate <=> (2S,3R)-3-Hydroxybutane-1,2,3-tricarboxylate. (2S,3R)-3-Hydroxybutane-1,2,3-tricarboxylate <=> (Z)-But-2-ene-1,2,3-tricarboxylate + H2O (R04425, EC 4.2.1.99). Catalysed by aconitate hydratase A / 2-methylisocitrate dehydratase: MycrhN_0168, MycrhN_5289.
(2S,3R)-3-Hydroxybutane-1,2,3-tricarboxylate <=> Succinate. (2S,3R)-3-Hydroxybutane-1,2,3-tricarboxylate <=> Pyruvate + Succinate (R00409, EC 4.1.3.30). Catalysed by isocitrate/methylisocitrate lyase: MycrhN_1176, MycrhN_4982.
Propanoyl-CoA <=> Propionyladenylate. Propionyladenylate + CoA <=> AMP + Propanoyl-CoA (R00926, EC 6.2.1.1, 6.2.1.17). Catalysed by acetyl-CoA synthetase: MycrhN_2146, MycrhN_3074; propionyl-CoA synthetase: MycrhN_3019, MycrhN_3438.
Propionyladenylate <=> Propanoate. ATP + Propanoate <=> Diphosphate + Propionyladenylate (R01354, EC 6.2.1.1, 6.2.1.17). Catalysed by acetyl-CoA synthetase: MycrhN_2146, MycrhN_3074; propionyl-CoA synthetase: MycrhN_3019, MycrhN_3438.
Propanoyl phosphate <=> Propanoyl-CoA. Propanoyl-CoA + Orthophosphate <=> Propanoyl phosphate + CoA (R00921, EC 2.3.1.8). Catalysed by phosphate acetyltransferase: MycrhN_1270.
Thiamin diphosphate + 2-Oxobutanoate => 2-(alpha-Hydroxypropyl)thiamine diphosphate. 2-Oxobutanoate + Thiamin diphosphate <=> 2-(alpha-Hydroxypropyl)thiamine diphosphate + CO2 (R10996, EC 1.2.4.4). Catalysed by 2-oxoisovalerate dehydrogenase E1 component subunit alpha: MycrhN_4096; 2-oxoisovalerate dehydrogenase E1 component subunit beta: MycrhN_4097; 2-oxoisovalerate dehydrogenase E1 component: MycrhN_0137, MycrhN_5795.
2-(alpha-Hydroxypropyl)thiamine diphosphate + Enzyme N6-(lipoyl)lysine <=> Enzyme N6-(S-propyldihydrolipoyl)lysine + Thiamin diphosphate (R10997, EC 1.2.4.4). Catalysed by 2-oxoisovalerate dehydrogenase E1 component subunit alpha: MycrhN_4096; 2-oxoisovalerate dehydrogenase E1 component subunit beta: MycrhN_4097; 2-oxoisovalerate dehydrogenase E1 component: MycrhN_0137, MycrhN_5795.
Enzyme N6-(S-propyldihydrolipoyl)lysine => Enzyme N6-(dihydrolipoyl)lysine + Propanoyl-CoA. Propanoyl-CoA + Enzyme N6-(dihydrolipoyl)lysine <=> CoA + Enzyme N6-(S-propyldihydrolipoyl)lysine (R10998, EC 2.3.1.168). Catalysed by 2-oxoisovalerate dehydrogenase E2 component (dihydrolipoyl transacylase): MycrhN_4098.
Enzyme N6-(dihydrolipoyl)lysine => Enzyme N6-(lipoyl)lysine. Enzyme N6-(dihydrolipoyl)lysine + NAD+ <=> Enzyme N6-(lipoyl)lysine + NADH + H+ (R07618, EC 1.8.1.4). Catalysed by dihydrolipoyl dehydrogenase: MycrhN_1181.
Propanoate <=> Propanoyl phosphate. ATP + Propanoate <=> ADP + Propanoyl phosphate (R01353, EC 2.7.2.1). Catalysed by acetate kinase: MycrhN_1269.
Propenoyl-CoA => Propanoyl-CoA. Propanoyl-CoA + NADP+ <=> Propenoyl-CoA + NADPH + H+ (R00919, EC 1.3.1.-). Catalysed by acrylyl-CoA reductase (NADPH): MycrhN_0228.
beta-Alanine <=> 3-Oxopropanoate. beta-Alanine + 2-Oxoglutarate <=> 3-Oxopropanoate + L-Glutamate (R00908, EC 2.6.1.19). Catalysed by 4-aminobutyrate aminotransferase / (S)-3-amino-2-methylpropionate transaminase / 5-aminovalerate transaminase: MycrhN_5469.
Acetyl-CoA => Malonyl-CoA. ATP + Acetyl-CoA + HCO3- <=> ADP + Orthophosphate + Malonyl-CoA (R00742, EC 6.4.1.2). Catalysed by acetyl-CoA carboxylase biotin carboxyl carrier protein: MycrhN_0364; acetyl-CoA/propionyl-CoA/long-chain acyl-CoA carboxylase, biotin carboxylase, biotin carboxyl carrier protein: MycrhN_0444; acetyl-CoA/propionyl-CoA carboxylase carboxyl transferase subunit: MycrhN_4433.
(S)-Methylmalonate semialdehyde => Propanoyl-CoA. (S)-Methylmalonate semialdehyde + CoA + NAD+ <=> Propanoyl-CoA + CO2 + NADH + H+ (R00935, EC 1.2.1.27). Catalysed by malonate-semialdehyde dehydrogenase (acetylating) / methylmalonate-semialdehyde dehydrogenase: MycrhN_0639, MycrhN_4156.
Succinate <=> Succinyl-CoA. ATP + Succinate + CoA <=> ADP + Orthophosphate + Succinyl-CoA (R00405, EC 6.2.1.5). Catalysed by succinyl-CoA synthetase alpha subunit: MycrhN_3316; succinyl-CoA synthetase beta subunit: MycrhN_3315.

This pathway is Propanoate metabolism - Mycolicibacterium rhodesiae.
KEGG pathway mrh00640
Class: Metabolism > Carbohydrate metabolism

[Modules complete in this genome]
Propanoyl-CoA metabolism, propanoyl-CoA => succinyl-CoA (M00741)
